Teichoic acid biosynthesis in Paenibacillus herberti

Class: Cell wall biogenesis. Proteins placed by automatic annotation (unreviewed entries).

Member: N-acetylglucosaminyldiphosphoundecaprenol N-acetyl-beta-D-mannosaminyltransferase (EC 2.4.1.187). Genes: CGZ75_14340 (A0A229NZ95)
  UDP-N-acetyl-alpha-D-mannosamine + N-acetyl-alpha-D-glucosaminyl-di-trans,octa-cis-undecaprenyl diphosphate = N-acetyl-beta-D-mannosaminyl-(1->4)-N-acetyl-alpha-D-glucosaminyl di-trans,octa-cis-undecaprenyl diphosphate + UDP + H(+) [RHEA:16053]
